# Oxidative phosphorylation - Macadamia integrifolia (macadamia nut)
KEGG pathway ming00190
Organism: Macadamia integrifolia (macadamia nut) (Eukaryotes > Plants > Eudicots > Protea family)
Genes are placed on KEGG's reference pathway by orthology. The organism may not use every step.
Class: Metabolism > Energy metabolism

Reactions
  Succinate + Quinone => Fumarate + Hydroquinone. Quinone + Succinate <=> Hydroquinone + Fumarate (R02164, EC 1.3.5.1). Catalysed by succinate dehydrogenase (ubiquinone) flavoprotein subunit: 122073838; succinate dehydrogenase (ubiquinone) iron-sulfur subunit: 122074322, 122077402.
  Ubiquinone + NADH + H+ => Ubiquinol + NAD+. Ubiquinone + NADH + H+ + 4 H+ <=> Ubiquinol + NAD+ + 4 H+ (R11945, EC 7.1.1.2). Catalysed by NADH-ubiquinone oxidoreductase chain 1: 122071019, 122089809; NADH-ubiquinone oxidoreductase chain 2: 122081814; NADH-ubiquinone oxidoreductase chain 3: 122088858; NADH-ubiquinone oxidoreductase chain 4: 122081646; NADH-ubiquinone oxidoreductase chain 5: 122071015; NADH-ubiquinone oxidoreductase chain 6: 122081643, 122086277; NADH dehydrogenase (ubiquinone) Fe-S protein 1: 122058794; NADH dehydrogenase (ubiquinone) Fe-S protein 2: 122067077; NADH dehydrogenase (ubiquinone) Fe-S protein 3: 122071020; NADH dehydrogenase (ubiquinone) Fe-S protein 7: 122087324; NADH dehydrogenase (ubiquinone) Fe-S protein 8: 122059743; NADH dehydrogenase (ubiquinone) flavoprotein 1: 122073913; NADH dehydrogenase (ubiquinone) flavoprotein 2: 122061354, 122091839; NAD(P)H-quinone oxidoreductase subunit 1: ndhA (20832764); NAD(P)H-quinone oxidoreductase subunit 2: ndhB (20832747), ndhB (20832773); NAD(P)H-quinone oxidoreductase subunit 3: ndhC (20832700); NAD(P)H-quinone oxidoreductase subunit 4: ndhD (20832759); NAD(P)H-quinone oxidoreductase subunit 4L: ndhE (20832761); NAD(P)H-quinone oxidoreductase subunit 5: ndhF (20832755); NAD(P)H-quinone oxidoreductase subunit 6: ndhG (20832762); NAD(P)H-quinone oxidoreductase subunit H: ndhH (20832765); NAD(P)H-quinone oxidoreductase subunit I: ndhI (20832763); NAD(P)H-quinone oxidoreductase subunit J: ndhJ (20832698); NAD(P)H-quinone oxidoreductase subunit K: ndhK (20832699).
  Ubiquinone + Succinate <=> Ubiquinol + Fumarate (R13223, EC 1.3.5.1). Catalysed by succinate dehydrogenase (ubiquinone) flavoprotein subunit: 122073838; succinate dehydrogenase (ubiquinone) iron-sulfur subunit: 122074322, 122077402.

Other genes on the map
  122083060: NADH dehydrogenase [ubiquinone] iron-sulfur protein 4, mitochondrial-like [K03937]
  122083066: NADH dehydrogenase [ubiquinone] iron-sulfur protein 4, mitochondrial-like [K03937]
  122057390: NADH dehydrogenase [ubiquinone] iron-sulfur protein 5-B [K03938]
  122091438: NADH dehydrogenase [ubiquinone] iron-sulfur protein 5-B-like [K03938]
  122065473: NADH dehydrogenase [ubiquinone] iron-sulfur protein 6, mitochondrial [K03939]
  122085620: NADH dehydrogenase [ubiquinone] 1 alpha subcomplex subunit 1 [K03945]
  122069437: NADH dehydrogenase [ubiquinone] 1 alpha subcomplex subunit 2 [K03946]
  122060496: probable NADH dehydrogenase [ubiquinone] 1 alpha subcomplex subunit 5, mitochondrial [K03949]
  122069657: probable NADH dehydrogenase [ubiquinone] 1 alpha subcomplex subunit 5, mitochondrial [K03949]
  122092744: NADH dehydrogenase [ubiquinone] 1 alpha subcomplex subunit 6 [K03950]
  122071166: NADH dehydrogenase [ubiquinone] 1 alpha subcomplex subunit 8-A-like [K03952]
  122091449: NADH dehydrogenase [ubiquinone] 1 alpha subcomplex subunit 8-B-like [K03952]
  122089798: NADH dehydrogenase [ubiquinone] 1 alpha subcomplex subunit 9, mitochondrial [K03953]
  122064672: acyl carrier protein-like [K03955]
  122068312: uncharacterized protein LOC122068312 [K03955]
  122079573: acyl carrier protein 2, mitochondrial-like isoform X1 [K03955]
  122081205: acyl carrier protein 1, mitochondrial-like [K03955]
  122083624: acyl carrier protein 1, mitochondrial-like [K03955]
  122086377: acyl carrier protein 2, mitochondrial-like [K03955]
  122093804: acyl carrier protein 3, mitochondrial [K03955]
  122094313: probable NADH dehydrogenase [ubiquinone] 1 alpha subcomplex subunit 12 isoform X1 [K11352]
  122059538: NADH dehydrogenase [ubiquinone] 1 alpha subcomplex subunit 13-B-like [K11353]
  122093794: NADH dehydrogenase [ubiquinone] 1 alpha subcomplex subunit 13-B [K11353]
  122079301: NADH dehydrogenase [ubiquinone] 1 beta subcomplex subunit 7-like [K03963]
  122082163: NADH dehydrogenase [ubiquinone] 1 beta subcomplex subunit 7-like [K03963]
  122065621: NADH dehydrogenase [ubiquinone] 1 beta subcomplex subunit 9-like [K03965]
  122078526: NADH dehydrogenase [ubiquinone] 1 beta subcomplex subunit 9-like [K03965]
  122084963: NADH dehydrogenase [ubiquinone] 1 beta subcomplex subunit 9-like [K03965]
  122092137: NADH dehydrogenase [ubiquinone] 1 beta subcomplex subunit 10-B-like [K03966]
  122070026: internal alternative NAD(P)H-ubiquinone oxidoreductase A1, mitochondrial-like [K03885; EC 1.6.5.9]
  122074293: external alternative NAD(P)H-ubiquinone oxidoreductase B3, mitochondrial-like [K03885; EC 1.6.5.9]
  122074801: LOW QUALITY PROTEIN: external alternative NAD(P)H-ubiquinone oxidoreductase B1, mitochondrial-like [K03885; EC 1.6.5.9]
  122083727: internal alternative NAD(P)H-ubiquinone oxidoreductase A2, mitochondrial-like isoform X1 [K03885; EC 1.6.5.9]
  122089130: internal alternative NAD(P)H-ubiquinone oxidoreductase A2, mitochondrial-like [K03885; EC 1.6.5.9]
  122093176: external alternative NAD(P)H-ubiquinone oxidoreductase B2, mitochondrial-like [K03885; EC 1.6.5.9]
  122077504: cytochrome b-c1 complex subunit Rieske-4, mitochondrial-like [K00411; EC 7.1.1.8]
  122079524: cytochrome b-c1 complex subunit Rieske-4, mitochondrial-like [K00411; EC 7.1.1.8]
  122071747: cytochrome c1-2, heme protein, mitochondrial [K00413]
  122078325: cytochrome c1-2, heme protein, mitochondrial-like [K00413]
  122062348: cytochrome b-c1 complex subunit 6-1, mitochondrial-like [K00416]
  122073285: uncharacterized protein LOC122073285 isoform X1 [K00416]
  122091503: cytochrome b-c1 complex subunit 6-1, mitochondrial [K00416]
  122057199: cytochrome b-c1 complex subunit 7-2, mitochondrial-like [K00417]
  122060740: cytochrome b-c1 complex subunit 7-2, mitochondrial-like [K00417]
  122094373: cytochrome b-c1 complex subunit 7-2, mitochondrial-like [K00417]
  122082561: protoheme IX farnesyltransferase, mitochondrial [K02257; EC 2.5.1.141]
  122088859: cytochrome c oxidase subunit 3 [K02262]
  122071017: cytochrome c oxidase subunit 1 [K02256; EC 7.1.1.9]
  122081641: cytochrome c oxidase subunit 2 [K02261]
  122086599: cytochrome c oxidase subunit 5b-1, mitochondrial-like isoform X1 [K02265]
  122086600: cytochrome c oxidase subunit 5b-1, mitochondrial-like [K02265]
  122092164: cytochrome c oxidase subunit 5b-1, mitochondrial-like [K02265]
  122072882: cytochrome c oxidase subunit 6a, mitochondrial-like [K02266]
  122084627: cytochrome c oxidase subunit 6a, mitochondrial [K02266]
  122066310: cytochrome c oxidase subunit 6b-2-like [K02267]
  122072845: cytochrome c oxidase subunit 6b-1-like isoform X1 [K02267]
  122091933: cytochrome c oxidase subunit 6b-1-like [K02267]
  122079930: cytochrome c oxidase assembly protein COX15 [K02259; EC 1.17.99.9]
  122063415: cytochrome c oxidase copper chaperone 1-like [K02260]
  122077162: cytochrome c oxidase copper chaperone 2-like [K02260]
  122069244: cytochrome c [K08738]
  122083491: cytochrome c [K08738]
  atpA (20832668): ATP synthase CF1 alpha subunit [K02111; EC 7.1.2.2, 7.2.2.1]
  atpB (20832704): ATP synthase CF1 beta subunit [K02112; EC 7.1.2.2, 7.2.2.1]
  122058724: ATP synthase gamma chain, chloroplastic [K02115]
  122093254: ATP synthase gamma chain, chloroplastic-like [K02115]
  122057487: ATP synthase delta chain, chloroplastic-like [K02113]
  122073916: ATP synthase delta chain, chloroplastic [K02113]
  atpE (20832703): ATP synthase CF1 epsilon subunit [K02114]
  atpI (20832671): ATP synthase CF0 subunit IV [K02108]
  122057669: ATP synthase subunit b', chloroplastic [K02109]
  atpF (20832669): ATP synthase CF0 subunit I [K02109]
  atpH (20832670): ATP synthase CF0 subunit III [K02110]
  122067923: ATP synthase subunit alpha, mitochondrial [K02132]
  122071134: ATP synthase subunit beta, mitochondrial [K02133; EC 7.1.2.2]
  122074125: ATP synthase subunit beta, mitochondrial-like [K02133; EC 7.1.2.2]
  122080088: ATP synthase subunit beta, mitochondrial-like [K02133; EC 7.1.2.2]
  122075697: ATP synthase subunit gamma, mitochondrial [K02136]
  122073515: ATP synthase subunit delta', mitochondrial-like [K02134]
  122086605: ATP synthase subunit delta', mitochondrial-like [K02134]
  122057245: ATP synthase subunit epsilon, mitochondrial-like [K02135]
  122069372: ATP synthase subunit epsilon, mitochondrial-like [K02135]
  122082523: ATP synthase subunit O, mitochondrial [K02137]
  122067947: ATP synthase subunit a [K02126]
  122067952: ATP synthase subunit a [K02126]
  122068889: ATP synthase subunit a [K02126]
  122077916: ATP synthase subunit d, mitochondrial-like [K02138]
  122082821: ATP synthase subunit d, mitochondrial [K02138]
  122086722: ATP synthase subunit d, mitochondrial-like [K02138]
  122069194: uncharacterized protein LOC122069194 [K02140]
  122085581: uncharacterized protein LOC122085581 [K02140]
  122059777: V-type proton ATPase catalytic subunit A-like [K02145; EC 7.1.2.2]
  122093830: V-type proton ATPase catalytic subunit
  122070997: V-type proton ATPase subunit
  122073968: V-type proton ATPase subunit
  122073097: V-type proton ATPase subunit C-like isoform X1 [K02148]
  122093682: V-type proton ATPase subunit

Modules complete in this genome
  NADH dehydrogenase (ubiquinone) Fe-S protein/flavoprotein complex, mitochondria (M00143)
  NAD(P)H:quinone oxidoreductase, chloroplasts and cyanobacteria (M00145)
  F-type ATPase, prokaryotes and chloroplasts (M00157)
